(R)-mevalonate biosynthesis in Fonsecaea multimorphosa CBS 102226

Class: Metabolic intermediate biosynthesis. Proteins placed by automatic annotation (unreviewed entries).

Sub-pathway: (R)-mevalonate from acetyl-CoA
Step 3 of 3: hydroxymethylglutaryl-CoA reductase (NADPH) (EC 1.1.1.34). Genes: Z520_12217 (A0A0D2K6S4)
  (R)-mevalonate + 2 NADP(+) + CoA = (3S)-3-hydroxy-3-methylglutaryl-CoA + 2 NADPH + 2 H(+) [RHEA:15989]
